Organism: Bacillus yapensis. Proteins placed by automatic annotation (unreviewed entries).

Sub-pathway: sirohydrochlorin from precorrin-2
Step 1 of 1: precorrin-2 dehydrogenase (EC 1.3.1.76). Genes: EKG37_06595 (A0A3S0IJT9)
  precorrin-2 + NAD(+) = sirohydrochlorin + NADH + 2 H(+) [RHEA:15613]

Pathway: siroheme biosynthesis (porphyrin-containing compound metabolism) in Bacillus yapensis.
